L-valine biosynthesis in Paracoccus lutimaris

Class: Amino-acid biosynthesis. Proteins placed by automatic annotation (unreviewed entries).

Sub-pathway: L-valine from pyruvate
Step 1 of 4: acetolactate synthase (EC 2.2.1.6). Genes: DFP89_107109 (A0A368YX90), DFP89_107110 (A0A368YZZ7)
  2 pyruvate + H(+) = (2S)-2-acetolactate + CO2 [RHEA:25249]
Step 2 of 4: ketol-acid reductoisomerase (NADP(+)) (EC 1.1.1.86); ketol-acid reductoisomerase [NAD(P)(+)] (EC 1.1.1.383). Genes: ilvC (DFP89_11568, A0A368YMD5)
  (2R)-2,3-dihydroxy-3-methylbutanoate + NADP(+) = (2S)-2-acetolactate + NADPH + H(+) [RHEA:22068]
  (2R,3R)-2,3-dihydroxy-3-methylpentanoate + NADP(+) = (S)-2-ethyl-2-hydroxy-3-oxobutanoate + NADPH + H(+) [RHEA:13493]
Step 3 of 4: dihydroxy-acid dehydratase (EC 4.2.1.9). Genes: ilvD (DFP89_10823, A0A368YV40)
  (2R)-2,3-dihydroxy-3-methylbutanoate = 3-methyl-2-oxobutanoate + H2O [RHEA:24809]
  (2R,3R)-2,3-dihydroxy-3-methylpentanoate = (S)-3-methyl-2-oxopentanoate + H2O [RHEA:27694]
Step 4 of 4: branched-chain-amino-acid transaminase (EC 2.6.1.42). Genes: ilvE (DFP89_102133, A0A368Z703)
  L-isoleucine + 2-oxoglutarate = (S)-3-methyl-2-oxopentanoate + L-glutamate [RHEA:24801]
  L-valine + 2-oxoglutarate = 3-methyl-2-oxobutanoate + L-glutamate [RHEA:24813]
  L-leucine + 2-oxoglutarate = 4-methyl-2-oxopentanoate + L-glutamate [RHEA:18321]
